Organism: Tepidicaulis marinus. Proteins placed by automatic annotation (unreviewed entries).

Sub-pathway: protein N(6)-(lipoyl)lysine from octanoyl-[acyl-carrier-protein]
Step 1 of 2: lipoyl(octanoyl) transferase (EC 2.3.1.181). Genes: lipB (M2A_2893, A0A081BEC6)
  octanoyl-[ACP] + L-lysyl-[protein] = N(6)-octanoyl-L-lysyl-[protein] + holo-[ACP] + H(+) [RHEA:17665]
Step 2 of 2: lipoyl synthase (EC 2.8.1.8). Genes: lipA (M2A_0989, A0A081B8X2)
  [[Fe-S] cluster scaffold protein carrying a second [4Fe-4S](2+) cluster] + N(6)-octanoyl-L-lysyl-[protein] + 2 oxidized [2Fe-2S]-[ferredoxin] + 2 S-adenosyl-L-methionine + 4 H(+) = [[Fe-S] cluster scaffold protein] + N(6)-[(R)-dihydrolipoyl]-L-lysyl-[protein] + 4 Fe(3+) + 2 hydrogen sulfide + 2 5'-deoxyadenosine + 2 L-methionine + 2 reduced [2Fe-2S]-[ferredoxin] [RHEA:16585]

Pathway: protein lipoylation via endogenous pathway (protein modification) in Tepidicaulis marinus.
